# Cell division > meiotic recombination > meiotic exit > regulatory protein (MS5/TDM1) of meiotic exit

Organism: Physcomitrium patens
Source: MapMan bin assignment (MapMan store resource 542)

Genes assigned to this bin (8):
- pp3c14_16730v3.1
- pp3c24_4880v3.1
- pp3c24_5430v3.1
- pp3c24_5520v3.1
- pp3c5_20800v3.1
- pp3c8_7770v3.1
- pp3c8_9550v3.1
- pp3c8_9790v3.1

Identifier: 13.3.6.1
Parent bin: Cell division > meiotic recombination > meiotic exit
